Organism: Panicum hallii
Source: MapMan bin assignment (PLAZA 5.0)

Genes assigned to this bin (5):
Pahal.7G343400, Pahal.9G616500, Pahal.9G399200, Pahal.9G027000, Pahal.9G377000

MapMan bin: Protein modification > phosphorylation > TKL protein kinase superfamily > receptor-like protein kinase (RLCK-XII)
Identifier: 18.4.1.42
Parent bin: Protein modification > phosphorylation > TKL protein kinase superfamily
